Organism: Marmota marmota marmota. Proteins placed by automatic annotation (unreviewed entries).

Other members. Genes: NSMCE2 (A0A8C5YP79), PIAS1 (A0A8C5YXQ2), PIAS2 (A0A8C5Z002), PIAS3 (A0A8C5ZM24), PIAS4 (A0A8C5ZT89)

Pathway: protein sumoylation (protein modification) in Marmota marmota marmota.
